Pathway: Mismatch repair - Mucilaginibacter sp. cycad4
KEGG pathway muy03430
Organism: Mucilaginibacter sp. cycad4 (Prokaryotes > Bacteria > Bacteroidota > Mucilaginibacter)
Projected from a reference pathway through KEGG orthologs, so not all of it need apply to this organism.
Class: Genetic Information Processing > Replication and repair

Genes
* mutS (SNE26_04765): (GenBank) DNA mismatch repair protein MutS [K03555]
* SNE26_14170: endonuclease MutS2 [K07456]
* mutL (SNE26_24990): (GenBank) DNA mismatch repair endonuclease MutL [K03572]
* SNE26_13000: 3'-5' exonuclease [K03657; EC 5.6.2.4]
* SNE26_27050: ATP-dependent DNA helicase [K03657; EC 5.6.2.4]
* recJ (SNE26_29165): (GenBank) single-stranded-DNA-specific exonuclease RecJ [K07462; EC 3.1.-.-]
* ssb (SNE26_16530): (GenBank) single-stranded DNA-binding protein [K03111]
* SNE26_20625: single-stranded DNA-binding protein [K03111]
* SNE26_21290: single-stranded DNA-binding protein [K03111]
* dnaE (SNE26_00605): (GenBank) DNA polymerase III subunit alpha [K02337; EC 2.7.7.7]
* dnaN (SNE26_27920): (GenBank) DNA polymerase III subunit beta [K02338; EC 2.7.7.7]
* SNE26_16705: DNA polymerase III subunit gamma/tau [K02343; EC 2.7.7.7]
* holA (SNE26_01205): (GenBank) DNA polymerase III subunit delta [K02340; EC 2.7.7.7]
* SNE26_23340: hypothetical protein [K02341; EC 2.7.7.7]
* SNE26_03855: 3'-5' exonuclease [K02342; EC 2.7.7.7]
* SNE26_04790: exonuclease domain-containing protein [K02342; EC 2.7.7.7]
* SNE26_13290: exonuclease domain-containing protein [K02342; EC 2.7.7.7]
* ligA (SNE26_18750): (GenBank) NAD-dependent DNA ligase LigA [K01972; EC 6.5.1.2]
* SNE26_17750: DNA adenine methylase [K06223; EC 2.1.1.72]
